1,4-dihydroxy-2-naphthoate biosynthesis in Natronorubrum thiooxidans

Class: Quinol/quinone metabolism. Proteins placed by automatic annotation (unreviewed entries).

Sub-pathway: 1,4-dihydroxy-2-naphthoate from chorismate
Step 2 of 7: 2-succinyl-5-enolpyruvyl-6-hydroxy-3-cyclohexene-1-carboxylic-acid synthase (EC 2.2.1.9). Genes: menD (SAMN05421752_103244, A0A1N7E6F2)
  isochorismate + 2-oxoglutarate + H(+) = 5-enolpyruvoyl-6-hydroxy-2-succinyl-cyclohex-3-ene-1-carboxylate + CO2 [RHEA:25593]
Step 4 of 7: o-succinylbenzoate synthase (EC 4.2.1.113). Genes: menC (SAMN05421752_103236, A0A1N7E643)
  (1R,6R)-6-hydroxy-2-succinyl-cyclohexa-2,4-diene-1-carboxylate = 2-succinylbenzoate + H2O [RHEA:10196]
Step 6 of 7: 1,4-dihydroxy-2-naphthoyl-CoA synthase (EC 4.1.3.36). Genes: menB (SAMN05421752_103241, A0A1N7E6E2)
  2-succinylbenzoyl-CoA + H(+) = 1,4-dihydroxy-2-naphthoyl-CoA + H2O [RHEA:26562]
